MapMan bin: Solute transport > primary active transport > P-type ATPase superfamily > P4 family
Species: Glycine max
Database: MapMan bin assignment (MapMan store resource 533)
Identifier: 24.1.2.4
Parent bin: Solute transport > primary active transport > P-type ATPase superfamily
Child terms with annotated genes: Solute transport > primary active transport > P-type ATPase superfamily > P4 family > phospholipid flippase complex (40)

Solute transport > primary active transport > P-type ATPase superfamily > P4 family > phospholipid flippase complex (40):
glyma.05g087200, glyma.13g356300, glyma.15g197600, glyma.15g197700, glyma.16g038700, glyma.18g129100, LOC100776955, LOC100777629, LOC100778546, LOC100778710, LOC100779539, LOC100779714, LOC100781421, LOC100784467, LOC100784621, LOC100784988, LOC100785037, LOC100786505, LOC100787473, LOC100788740, LOC100789806, LOC100789830, LOC100791515, LOC100791888, LOC100792942,
LOC100792960, LOC100793838, LOC100796102, LOC100796405, LOC100797039, LOC100798329, LOC100799312, LOC100806200, LOC100811892, LOC100812459, LOC100813836, LOC100813982, LOC100815547, LOC100817020, LOC100819559
